Triacylglycerol biosynthesis in Intrasporangium chromatireducens Q5-1

Class: Glycerolipid metabolism. Proteins placed by automatic annotation (unreviewed entries).

Member: diacylglycerol O-acyltransferase (EC 2.3.1.20). Genes: N864_05790 (W9GD45), N864_03180 (W9GH26), N864_23240 (W9GHU3), N864_08395 (W9GTZ9)
  an acyl-CoA + a 1,2-diacyl-sn-glycerol = a triacyl-sn-glycerol + CoA [RHEA:10868]
